Glycoside Hydrolase family GH73

CAZy family.
Known Activities: peptidoglycan hydrolase with endo-β-N-acetylglucosaminidase specificity (EC 3.2.1.-)
Mechanism: Not known
3D Structure Status: lysozyme-type
Catalytic Nucleophile/Base: Not known
Catalytic Proton Donor: Glu
Note: The 3-D structure of Sphingomonas sp. strain A1 FlgJ protein of this family has recently been solved (Hashimotoa et al., BBRC 2009, in press); there is only one, unconfirmed, report of b-1,4-N-acetylmuramoylhydrolase (EC 3.2.1.17) activity

Characterized enzymes:
endo-β-N-acetylglucosamidase (CwlG), EC 3.2.1.- - Bacillus subtilis AC327; GenBank BAA08089.1; UniProt P39848
peptidoglycan hydrolase (LytG;YubE;BSU31120), EC 3.2.1.- - Bacillus subtilis subsp. subtilis str. 168; GenBank CAB15090.1; UniProt A0A6M3ZIV4, O32083
endo-β-N-acetylglucosamidase (LytD;CwlG;BSU35780), EC 3.2.1.- - Bacillus subtilis subsp. subtilis str. 168; GenBank AAA67857.1; UniProt A0A6M3ZGJ9, P39848
peptidoglycan hydrolase with β-N-acetylglucosaminidase specificity (AcD;CD1304), EC 3.2.1.- - Clostridioides difficile 630; GenBank CAJ68161.1; UniProt Q5S4P9
endolysin (Ecd09610; Ykfc_1; ERS445050_00844), EC 3.2.1.- - Clostridioides difficile NCTC13307; GenBank CKG89751.1; UniProt Q183Y3; PDB 8YXK
peptidoglycan hydrolase with β-N-acetylglucosaminidase specificity / autolysin (Acp; CPE1231), EC 3.2.1.- - Clostridium perfringens str. 13; GenBank BAB80937.1; UniProt D2KAF8, Q8XL11; PDB 5AZM, 5WQW, 8YXN
autolysin, EC 3.2.1.- - Enterococcus faecalis; GenBank AAA67325.1; UniProt P37710
N-acetylglucosaminidase (AtlA; EF0799; EF_0799), EC 3.2.1.- - Enterococcus faecalis V583; GenBank AAO80613.1; UniProt P37710
N-acetylglucosaminidase (Mur2;Mur-2), EC 3.2.1.96, 3.2.1.- - Enterococcus hirae ATCC 9790; GenBank AAA24776.1; UniProt P39046
N-acetylglucosaminidase / autolysin (Acm2;lp_2645), EC 3.2.1.- - Lactiplantibacillus plantarum WCFS1; GenBank CAD64901.1; UniProt F9URD9
N-acetylglucosaminidase / peptidoglycan hydrolase (AcmA;llmg_0280), EC 3.2.1.96 - Lactococcus cremoris subsp. cremoris MG1363; GenBank AAC33367.1; UniProt A2RHZ5, P0C2T5, Q48603
peptidoglycan hydrolase (AcmB; llmg_2165), EC 3.2.1.- - Lactococcus cremoris subsp. cremoris MG1363; GenBank CAC93669.1; UniProt A2RN45, Q8KKF9
peptidoglycan β-N-acetylglucosaminidase (AcmA;L68758), EC 3.2.1.- - Lactococcus lactis subsp. lactis Il1403; GenBank AAK04370.1; UniProt Q9CIT4
peptidoglycan β-N-acetylglucosaminidase (AcmB;L159324;LL1907), EC 3.2.1.- - Lactococcus lactis subsp. lactis Il1403; GenBank AAK06005.1; UniProt Q9CED5
peptidoglycan β-N-acetylglucosaminidase (AcmC;L2183;LL1365), EC 3.2.1.- - Lactococcus lactis subsp. lactis Il1403; GenBank AAK05463.1; UniProt Q9CFV0
peptidoglycan hydrolase (MurA;p66;Lmo2691), EC 3.2.1.- - Listeria monocytogenes EGD-e; GenBank CAD00904.1; UniProt Q8Y3Y8
peptidoglycan hydrolase / N-acetylglucosaminidase (Auto;Lmo1076), EC 3.2.1.96 - Listeria monocytogenes EGD-e; GenBank NP_464601.1; UniProt Q8Y842; PDB 3FI7
autolysin (IspC;LMOf2365_1093), EC 3.2.1.- - Listeria monocytogenes serotype 4b str. F2365; GenBank AAT03870.1; UniProt Q720Z4
flagellum-specific muramidase / peptidoglycan hydrolase (FlgJ;StFlgJ;STM1182), EC 3.2.1.- - Salmonella enterica subsp. enterica serovar Typhimurium str. LT2; GenBank AAL20112.1; UniProt P15931; PDB 5DN4, 5DN5
peptidoglycan hydrolase (FlgJ;SPH1045), EC 3.2.1.- - Sphingomonas sp. A1; GenBank BAH11452.1; UniProt B7XH69; PDB 2ZYC, 3K3T, 3VWO
bifunctional amidase / endo-N-acetylglucosaminidase, EC 3.2.1.- - Staphylococcus aureus RN450; GenBank AAA99982.1; UniProt P52081, Q2FZK7
autolysin / endo-β-N-acetylglucosaminidase (AtlA-gl; SAV1052), EC 3.2.1.- - Staphylococcus aureus subsp. aureus Mu50; GenBank BAB57214.2; UniProt Q931U5, Q931U5; PDB 6FXO
bifunctional autolysin = N-acetyl-glucosaminidase / N-acetylmuramyl-L-alanine amidase (AtlL), EC 3.2.1.- - Staphylococcus lugdunensis ATCC 43809; GenBank ACD37724.1; UniProt B5L7M5
autolysin (AtlWM), EC 3.2.1.- - Staphylococcus warneri M; GenBank BAD83399.1; UniProt Q5NTY7
peptidoglycan endo-β-N-acetylglucosaminidase (LytB), EC 3.2.1.- - Streptococcus pneumoniae R6; GenBank AAK99671.1; UniProt P59205, P59206; PDB 7PJ3, 7PJ4, 7PJ5, 7PJ6, 7PL3, 7POD
endo-β-N-acetylglucosaminidase (LytB;SP0965), EC 3.2.1.- - Streptococcus pneumoniae TIGR4; GenBank AAK75086.1; UniProt P59205; PDB 4Q2W
β-N-acetylglucosaminidase (TM0633), EC 3.2.1.- - Thermotoga maritima MSB8; GenBank AAD35717.1; UniProt Q9WZA1, R4NYQ2; PDB 4QDN